Pathway: Glycine, serine and threonine metabolism - Pseudomonas fulva
KEGG pathway pfv00260
Organism: Pseudomonas fulva (Prokaryotes > Bacteria > other Gammaproteobacteria > Pseudomonas)
Genes are placed on KEGG's reference pathway by orthology. The organism may not use every step.
Class: Metabolism > Amino acid metabolism

Serine is derived from 3-phospho-D-glycerate, an intermediate of glycolysis, and glycine is derived from serine. Threonine is an essential amino acid, which animals cannot synthesize. In bacteria and plants, threonine is derived from aspartate.

Betaine degradation, bacteria, betaine => pyruvate (module M00975, complete in this genome)
(1) Betaine => N,N-Dimethylglycine. Betaine + NADH + H+ + Oxygen <=> N,N-Dimethylglycine + NAD+ + Formaldehyde + H2O (R13016, EC 1.14.13.251). Catalysed by glycine betaine monooxygenase A: Psefu_4234; glycine betaine monooxygenase B: Psefu_4233.
(2) N,N-Dimethylglycine => Sarcosine. N,N-Dimethylglycine + 2 Oxidized ferredoxin + H2O <=> Sarcosine + Formaldehyde + 2 Reduced ferredoxin + 2 H+ (R13028, EC 1.5.7.3). Catalysed by N,N-dimethylglycine/sarcosine dehydrogenase: Psefu_4242; N,N-dimethylglycine/sarcosine dehydrogenase ferredoxin subunit: Psefu_4243; N,N-dimethylglycine/sarcosine catabolism electron transfer flavoprotein subunit alpha: Psefu_4244; N,N-dimethylglycine/sarcosine catabolism electron transfer flavoprotein subunit beta: Psefu_4245.
(3) Sarcosine => Glycine. Sarcosine + H2O + Oxygen <=> Glycine + Formaldehyde + Hydrogen peroxide (R00610, EC 1.5.3.1). Catalysed by sarcosine oxidase: Psefu_4366; sarcosine oxidase, subunit alpha: Psefu_4226; sarcosine oxidase, subunit beta: Psefu_4228; sarcosine oxidase, subunit delta: Psefu_4227; sarcosine oxidase, subunit gamma: Psefu_4225. Alternatively: Sarcosine + Tetrahydrofolate + Oxygen <=> Glycine + 5,10-Methylenetetrahydrofolate + Hydrogen peroxide (R12967, EC 1.5.3.24). Catalysed by sarcosine oxidase, subunit alpha: Psefu_4226; sarcosine oxidase, subunit beta: Psefu_4228; sarcosine oxidase, subunit delta: Psefu_4227; sarcosine oxidase, subunit gamma: Psefu_4225. Alternatively: Sarcosine + 2 Oxidized ferredoxin + H2O <=> Glycine + Formaldehyde + 2 Reduced ferredoxin + 2 H+ (R13029, EC 1.5.7.3). Catalysed by N,N-dimethylglycine/sarcosine dehydrogenase: Psefu_4242; N,N-dimethylglycine/sarcosine dehydrogenase ferredoxin subunit: Psefu_4243; N,N-dimethylglycine/sarcosine catabolism electron transfer flavoprotein subunit alpha: Psefu_4244; N,N-dimethylglycine/sarcosine catabolism electron transfer flavoprotein subunit beta: Psefu_4245.
(4) Glycine <=> L-Serine. 5,10-Methylenetetrahydrofolate + Glycine + H2O <=> Tetrahydrofolate + L-Serine (R00945, EC 2.1.2.1). Catalysed by glycine hydroxymethyltransferase: Psefu_4229, Psefu_2155, Psefu_3733.
(5) L-Serine => Pyruvate. L-Serine <=> Pyruvate + Ammonia (R00220, EC 4.3.1.17, 4.3.1.19). Catalysed by L-serine dehydratase: Psefu_4147; threonine dehydratase: Psefu_0027, Psefu_0789, Psefu_4287.

Threonine biosynthesis, aspartate => homoserine => threonine (module M00018, complete in this genome)
(1) L-Aspartate => 4-Phospho-L-aspartate. ATP + L-Aspartate <=> ADP + 4-Phospho-L-aspartate (R00480, EC 2.7.2.4). Catalysed by aspartate kinase: Psefu_3125.
(2) 4-Phospho-L-aspartate => L-Aspartate 4-semialdehyde. L-Aspartate 4-semialdehyde + Orthophosphate + NADP+ <=> 4-Phospho-L-aspartate + NADPH + H+ (R02291, EC 1.2.1.11). Catalysed by aspartate-semialdehyde dehydrogenase: Psefu_3072.
(3) L-Aspartate 4-semialdehyde <=> L-Homoserine. L-Homoserine + NAD+ <=> L-Aspartate 4-semialdehyde + NADH + H+ (R01773, EC 1.1.1.3). Catalysed by homoserine dehydrogenase: Psefu_1048. Alternatively: L-Homoserine + NADP+ <=> L-Aspartate 4-semialdehyde + NADPH + H+ (R01775, EC 1.1.1.3). Catalysed by homoserine dehydrogenase: Psefu_1048.
(4) L-Homoserine => O-Phospho-L-homoserine. ATP + L-Homoserine <=> ADP + O-Phospho-L-homoserine (R01771, EC 2.7.1.39). Catalysed by homoserine kinase type II: Psefu_4315.
(5) O-Phospho-L-homoserine => L-Threonine. O-Phospho-L-homoserine + H2O <=> L-Threonine + Orthophosphate (R01466, EC 4.2.3.1). Catalysed by threonine synthase: Psefu_1049.

Ectoine degradation, ectoine => aspartate (module M00919, complete in this genome)
(1) Ectoine => N(alpha)-Acetyl-L-2,4-diaminobutyrate. Ectoine + H2O <=> N(alpha)-Acetyl-L-2,4-diaminobutyrate (R09800, EC 3.5.4.44). Catalysed by ectoine hydrolase: Psefu_0029.
(2) N(alpha)-Acetyl-L-2,4-diaminobutyrate => L-2,4-Diaminobutanoate. N(alpha)-Acetyl-L-2,4-diaminobutyrate + H2O <=> L-2,4-Diaminobutanoate + Acetate (R09801, EC 3.5.1.125). Catalysed by N2-acetyl-L-2,4-diaminobutanoate deacetylase: Psefu_0030.
(3) L-2,4-Diaminobutanoate => L-Aspartate 4-semialdehyde. L-Glutamate + L-Aspartate 4-semialdehyde <=> 2-Oxoglutarate + L-2,4-Diaminobutanoate (R06977, EC 2.6.1.76). Catalysed by diaminobutyrate-2-oxoglutarate transaminase: Psefu_2387; L-2,4-diaminobutyrate transaminase: Psefu_0036.
(4) L-Aspartate 4-semialdehyde => L-Aspartate. L-Aspartate 4-semialdehyde + NAD+ + H2O <=> L-Aspartate + NADH + H+ (R09805, EC 1.2.1.-). Catalysed by aspartate-semialdehyde dehydrogenase: Psefu_0035.

Serine biosynthesis, glycerate-3P => serine (module M00020, complete in this genome)
(1) 3-Phospho-D-glycerate <=> 3-Phosphonooxypyruvate. 3-Phospho-D-glycerate + NAD+ <=> 3-Phosphonooxypyruvate + NADH + H+ (R01513, EC 1.1.1.95). Catalysed by D-3-phosphoglycerate dehydrogenase / 2-oxoglutarate reductase: Psefu_1698, Psefu_4293.
(2) 3-Phosphonooxypyruvate <=> O-Phospho-L-serine. O-Phospho-L-serine + 2-Oxoglutarate <=> 3-Phosphonooxypyruvate + L-Glutamate (R04173, EC 2.6.1.52). Catalysed by phosphoserine aminotransferase: Psefu_2017.
(3) O-Phospho-L-serine => L-Serine. O-Phospho-L-serine + H2O <=> L-Serine + Orthophosphate (R00582, EC 3.1.3.3). Catalysed by phosphoserine phosphatase: Psefu_4123.

Betaine biosynthesis, choline => betaine (module M00555, complete in this genome)
(1) Choline => Betaine aldehyde. Choline + Acceptor <=> Betaine aldehyde + Reduced acceptor (R01025, EC 1.1.99.1). Catalysed by choline dehydrogenase: Psefu_4140.
(2) Betaine aldehyde => Betaine. Betaine aldehyde + NAD+ + H2O <=> Betaine + NADH + 2 H+ (R02565, EC 1.2.1.8). Catalysed by betaine-aldehyde dehydrogenase: Psefu_4139. Alternatively: Betaine aldehyde + NADP+ + H2O <=> Betaine + NADPH + 2 H+ (R02566, EC 1.2.1.8). Catalysed by betaine-aldehyde dehydrogenase: Psefu_4139.

Glycine cleavage system (module M00621, complete in this genome)
(1) Glycine + Lipoylprotein <=> [Protein]-S8-aminomethyldihydrolipoyllysine + CO2 (R03425, EC 1.4.4.2). Catalysed by glycine cleavage system P protein (glycine dehydrogenase): Psefu_1021.
(2) [Protein]-S8-aminomethyldihydrolipoyllysine + Tetrahydrofolate <=> Dihydrolipoylprotein + 5,10-Methylenetetrahydrofolate + Ammonia (R04125, EC 2.1.2.10). Catalysed by glycine cleavage system T protein (aminomethyltransferase): Psefu_0501, Psefu_1020.
(3) Dihydrolipoylprotein => Lipoylprotein. Dihydrolipoylprotein + NAD+ <=> Lipoylprotein + NADH + H+ (R03815, EC 1.8.1.4). Catalysed by dihydrolipoyl dehydrogenase: Psefu_2491.
(4) From the substrate of step 2: Glycine + Tetrahydrofolate => Ammonia + 5,10-Methylenetetrahydrofolate. Glycine + Tetrahydrofolate + NAD+ <=> 5,10-Methylenetetrahydrofolate + Ammonia + CO2 + NADH + H+ (R01221, EC 1.4.1.27). Catalysed by glycine cleavage system P protein (glycine dehydrogenase): Psefu_1021; dihydrolipoyl dehydrogenase: Psefu_2491; glycine cleavage system T protein (aminomethyltransferase): Psefu_0501, Psefu_1020; glycine cleavage system H protein: Psefu_0502, Psefu_1022.

Further reactions
  5-Hydroxyectoine <=> (2S,3S)-2-Acetamido-3-hydroxy-4-aminobutyrate. 5-Hydroxyectoine + H2O <=> (2S,3S)-2-Acetamido-3-hydroxy-4-aminobutyrate (R13638, EC 3.5.4.44). Catalysed by ectoine hydrolase: Psefu_0029.
  (2S,3S)-2-Acetamido-3-hydroxy-4-aminobutyrate => 4-Amino-L-allothreonine. (2S,3S)-2-Acetamido-3-hydroxy-4-aminobutyrate + H2O <=> 4-Amino-L-allothreonine + Acetate (R13639, EC 3.5.1.125). Catalysed by N2-acetyl-L-2,4-diaminobutanoate deacetylase: Psefu_0030.
  L-Threonine <=> Glycine. L-Threonine <=> Glycine + Acetaldehyde (R00751, EC 4.1.2.48). Catalysed by threonine aldolase: Psefu_4232, Psefu_3127.
  Glycine => 5-Aminolevulinate. Succinyl-CoA + Glycine <=> 5-Aminolevulinate + CoA + CO2 (R00830, EC 2.3.1.37). Catalysed by 5-aminolevulinate synthase: Psefu_2141.
  Glycine <=> L-Allothreonine. L-Allothreonine <=> Glycine + Acetaldehyde (R06171, EC 4.1.2.48). Catalysed by threonine aldolase: Psefu_4232, Psefu_3127.
  L-Threonine => 2-Oxobutanoate. L-Threonine <=> 2-Oxobutanoate + Ammonia (R00996, EC 4.3.1.19). Catalysed by threonine dehydratase: Psefu_0027, Psefu_0789, Psefu_4287.
  L-Serine <=> D-Serine (R00589, EC 5.1.1.10). Catalysed by amino-acid racemase: Psefu_0475.
  L-Serine => Phosphatidylserine. CDP-diacylglycerol + L-Serine <=> CMP + Phosphatidylserine (R01800, EC 2.7.8.8). Catalysed by CDP-diacylglycerol---serine O-phosphatidyltransferase: Psefu_0865.
  L-Serine => L-Tryptophan. L-Serine + Indoleglycerol phosphate <=> L-Tryptophan + D-Glyceraldehyde 3-phosphate + H2O (R02722, EC 4.2.1.20). Catalysed by tryptophan synthase alpha chain: Psefu_0144; tryptophan synthase beta chain: Psefu_0145.
  D-Glycerate <=> Hydroxypyruvate. D-Glycerate + NAD+ <=> Hydroxypyruvate + NADH + H+ (R01388, EC 1.1.1.29, 1.1.1.81). Catalysed by glycerate dehydrogenase: Psefu_3387; glyoxylate/hydroxypyruvate reductase: Psefu_1097.
  D-Glycerate <=> Hydroxypyruvate. D-Glycerate + NADP+ <=> Hydroxypyruvate + NADPH + H+ (R01392, EC 1.1.1.79, 1.1.1.81). Catalysed by glyoxylate/hydroxypyruvate reductase: Psefu_1097.
  D-Glycerate => 2-Phospho-D-glycerate. D-Glycerate + ATP <=> 2-Phospho-D-glycerate + ADP (R08572, EC 2.7.1.165). Catalysed by glycerate 2-kinase: Psefu_3334.
  2-Phospho-D-glycerate <=> 3-Phospho-D-glycerate (R01518, EC 5.4.2.12). Catalysed by 2,3-bisphosphoglycerate-independent phosphoglycerate mutase: Psefu_3906.

Compounds on the reference map, across all species
CO2; Ammonia; Pyruvate; Glycine; Glyoxylate; L-Aspartate; L-Serine; L-Tryptophan; L-Cysteine; Tetrahydrofolate; 2-Oxobutanoate; Choline; 5,10-Methylenetetrahydrofolate; Hydroxypyruvate; L-Threonine; 3-Phospho-D-glycerate; Sarcosine; D-Glycerate; L-Homoserine; Creatine; 5-Aminolevulinate; L-Aspartate 4-semialdehyde; Methylglyoxal; Betaine aldehyde; Guanidinoacetate; 2-Phospho-D-glycerate; Betaine; D-Serine; 1,3-Diaminopropane; O-Phospho-L-serine; N,N-Dimethylglycine; O-Phospho-L-homoserine; [Protein]-S8-aminomethyldihydrolipoyllysine; Aminoacetone; Lipoylprotein; L-Cystathionine; Phosphatidylserine; Dihydrolipoylprotein; 4-Phospho-L-aspartate; (R)-1-Aminopropan-2-ol; 3-Phosphonooxypyruvate; L-2,4-Diaminobutanoate; L-2-Amino-3-oxobutanoic acid; L-Allothreonine; Ectoine; N(gamma)-Acetyldiaminobutyrate; 5-Hydroxyectoine; N(alpha)-Acetyl-L-2,4-diaminobutyrate

Modules complete in this genome
  Serine biosynthesis, glycerate-3P => serine (M00020)
  Threonine biosynthesis, aspartate => homoserine => threonine (M00018)
  Betaine biosynthesis, choline => betaine (M00555)
  Glycine cleavage system (M00621)
  Betaine degradation, bacteria, betaine => pyruvate (M00975)
  Ectoine degradation, ectoine => aspartate (M00919)

Related pathways
  Glycolysis / Gluconeogenesis; Citrate cycle (TCA cycle); Purine metabolism; Alanine, aspartate and glutamate metabolism; Cysteine and methionine metabolism; Valine, leucine and isoleucine biosynthesis; Lysine biosynthesis; Arginine and proline metabolism; Cyanoamino acid metabolism; D-Amino acid metabolism; Glycerophospholipid metabolism; Pyruvate metabolism; Glyoxylate and dicarboxylate metabolism; Propanoate metabolism; Methane metabolism; Porphyrin metabolism; Sulfur metabolism
